Translation factors in Sinorhizobium meliloti 1021

Genome GCF_000006965.1 (Alphaproteobacteria); 11 of 21 orthologous groups present.

- TufA, Translation elongation factor EF-Tu, a GTPase (COG0050): SM_RS06830 (WP_010969189.1, 391 aa)
- Pth, Peptidyl-tRNA hydrolase (COG0193; EC 3.1.1.29): SM_RS12070 (WP_010969874.1, 239 aa)
- PrfA, Protein chain release factor RF1 (COG0216): SM_RS13380 (WP_010970074.1, 360 aa)
- Efp, Translation elongation factor P (EF-P)/translation initiation factor 5A (eIF-5A) (COG0231): SM_RS01440 (WP_010968469.1, 189 aa)
- Tsf, Translation elongation factor EF-Ts (COG0264): SM_RS07625 (WP_003534991.1, 307 aa)
- InfC, Translation initiation factor IF-3 (COG0290): SM_RS01465 (WP_014527030.1, 178 aa)
- FusA, Translation elongation factor EF-G, a GTPase (COG0480): SM_RS06905 (WP_010969194.1, 699 aa), SM_RS17370 (WP_010974975.1, 653 aa)
- InfB, Translation initiation factor IF-2, a GTPase (COG0532): SM_RS01240 (WP_010968445.1, 889 aa)
- PrfB, Protein chain release factor PrfB (COG1186): SM_RS00235 (WP_003531995.1, 144 aa), SM_RS06775 (WP_013844294.1, 376 aa)
- SelB, Selenocysteine-specific translation elongation factor SelB (COG3276): SM_RS24755 (WP_010967006.1, 666 aa)
- PrfC, Peptide chain release factor RF-3 (COG4108): SM_RS01775 (WP_003527796.1, 527 aa)
Not found in this genome: SUI1 (COG0023), InfA (COG0361), SUI2 (COG1093), GCD2 (COG1184), eRF1 (COG1503), GCD7 (COG1601), TIF6 (COG1976), EFB1 (COG2092), TEF1 (COG5256), GCD11 (COG5257)
